# Protein degradation > N-end rule pathway of targeted proteolysis > N-terminal modification

Organism: Chondrus crispus
Source: MapMan bin assignment (Mercator4 X4, Ensembl Plants 39)

Protein degradation > N-end rule pathway of targeted proteolysis > N-terminal modification > arginyl-tRNA-protein transferase (ATE) (1):
CHC_T00007865001

Protein degradation > N-end rule pathway of targeted proteolysis > N-terminal modification > Nt-glutamine amidase (NTAQ) (1):
CHC_T00004755001

Identifier: 19.3.1
Parent bin: Protein degradation > N-end rule pathway of targeted proteolysis
Child terms with annotated genes: Protein degradation > N-end rule pathway of targeted proteolysis > N-terminal modification > arginyl-tRNA-protein transferase (ATE) (1); Protein degradation > N-end rule pathway of targeted proteolysis > N-terminal modification > Nt-glutamine amidase (NTAQ) (1)
